L-methionine biosynthesis via salvage pathway in Aspergillus novoparasiticus

Class: Amino-acid biosynthesis. Proteins placed by automatic annotation (unreviewed entries).

Sub-pathway: S-methyl-5-thio-alpha-D-ribose 1-phosphate from S-methyl-5'-thioadenosine (phosphorylase route)
Step 1 of 1: S-methyl-5'-thioadenosine phosphorylase (EC 2.4.2.28). Genes: BDV33DRAFT_231595 (A0A5N6EP26)
  S-methyl-5'-thioadenosine + phosphate = 5-(methylsulfanyl)-alpha-D-ribose 1-phosphate + adenine [RHEA:11852]

Sub-pathway: L-methionine from S-methyl-5-thio-alpha-D-ribose 1-phosphate
Step 1 of 6: S-methyl-5-thioribose-1-phosphate isomerase (EC 5.3.1.23). Genes: MRI1 (BDV33DRAFT_182494, A0A5N6EB60)
  5-(methylsulfanyl)-alpha-D-ribose 1-phosphate = 5-(methylsulfanyl)-D-ribulose 1-phosphate [RHEA:19989]
Step 2 of 6: methylthioribulose 1-phosphate dehydratase (EC 4.2.1.109). Genes: MDE1 (BDV33DRAFT_165035, A0A5N6F733)
  5-(methylsulfanyl)-D-ribulose 1-phosphate = 5-methylsulfanyl-2,3-dioxopentyl phosphate + H2O [RHEA:15549]
Step 5 of 6: acireductone dioxygenase (Ni(2+)-requiring) (EC 1.13.11.53); acireductone dioxygenase (Fe(2+)-requiring) (EC 1.13.11.54). Genes: ADI1 (BDV33DRAFT_150634, A0A5N6EI98)
  1,2-dihydroxy-5-(methylsulfanyl)pent-1-en-3-one + O2 = 3-(methylsulfanyl)propanoate + CO + formate + 2 H(+) [RHEA:14161]
  1,2-dihydroxy-5-(methylsulfanyl)pent-1-en-3-one + O2 = 4-methylsulfanyl-2-oxobutanoate + formate + 2 H(+) [RHEA:24504]
